Phenylalanine, tyrosine and tryptophan biosynthesis - Haliaeetus albicilla (white-tailed eagle)
KEGG pathway hald00400
Organism: Haliaeetus albicilla (white-tailed eagle) (Eukaryotes > Animals > Birds > Accipitriformes)
Derived from the reference map by orthology, which does not show that the pathway is active here.
Class: Metabolism > Amino acid metabolism

## Reactions
  Phenylpyruvate <=> L-Phenylalanine. L-Phenylalanine + 2-Oxoglutarate <=> Phenylpyruvate + L-Glutamate (R00694, EC 2.6.1.1, 2.6.1.5). Catalysed by tyrosine aminotransferase: TAT (104324362); aspartate aminotransferase, cytoplasmic: GOT1 (104313706); aspartate aminotransferase, mitochondrial: GOT2 (104322819).
  3-(4-Hydroxyphenyl)pyruvate <=> L-Tyrosine. L-Tyrosine + 2-Oxoglutarate <=> 3-(4-Hydroxyphenyl)pyruvate + L-Glutamate (R00734, EC 2.6.1.1, 2.6.1.5). Catalysed by tyrosine aminotransferase: TAT; aspartate aminotransferase, cytoplasmic: GOT1; aspartate aminotransferase, mitochondrial: GOT2.
  L-Phenylalanine => Phenylpyruvate. L-Phenylalanine + H2O + Oxygen <=> Phenylpyruvate + Ammonia + Hydrogen peroxide (R00689, EC 1.4.3.2). Catalysed by L-amino-acid oxidase: IL4I1 (104321814).
  L-Phenylalanine => L-Tyrosine. Tetrahydrobiopterin + L-Phenylalanine + Oxygen <=> Dihydrobiopterin + L-Tyrosine + H2O (R01795, EC 1.14.16.1). Catalysed by phenylalanine-4-hydroxylase: PAH (104318128).
  L-Tyrosine => 3-(4-Hydroxyphenyl)pyruvate. L-Tyrosine + H2O + Oxygen <=> 3-(4-Hydroxyphenyl)pyruvate + Ammonia + Hydrogen peroxide (R00729, EC 1.4.3.2). Catalysed by L-amino-acid oxidase: IL4I1.
